Threonine and Lysine Metabolism in Terrimicrobium sacchariphilum NM 5
Subsystem of EMBL GEMs Terrimicrobium sacchariphilum NM 5, a genome-scale metabolic model of Terrimicrobium sacchariphilum NM 5. It holds 13 reactions and 15 genes.
The model file names no subsystems; reactions are grouped by the subsystem or pathway that their identifiers have in BiGG, VMH, KEGG or MetaCyc, so a group may be only a fragment of its pathway.

1. Aspartate kinase, EC 2.7.2.4
   L-Aspartate + ATP <=> 4-Phospho-L-aspartate + ADP  (cytosol)
   Genes: WP_075079879.1

2. Aspartate-semialdehyde dehydrogenase, EC 1.2.1.11
   L-Aspartate 4-semialdehyde + NADP+ + Phosphate <=> 4-Phospho-L-aspartate + H+ + NADPH  (cytosol)
   Genes: WP_075079257.1

3. L-allo-threonine dehydrogenase, EC 1.1.1.381
   L-Allo-threonine + NADP+ <=> L-2-Amino-3-oxobutanoate + H+ + NADPH  (cytosol)
   Genes: WP_075078593.1 or WP_075079751.1

4. Homoserine dehydrogenase (NADPH), EC 1.1.1.3
   L-Homoserine + NADP+ <=> L-Aspartate 4-semialdehyde + H+ + NADPH  (cytosol)
   Genes: WP_075079881.1

5. Dihydrodipicolinate synthase
   L-Aspartate 4-semialdehyde + Pyruvate => 2,3-Dihydrodipicolinate + H+ + 2 H2O  (cytosol)
   Genes: WP_075078400.1 or WP_075079658.1

6. Dihydrodipicolinate reductase (NADPH), EC 1.3.1.26
   2,3-Dihydrodipicolinate + H+ + NADPH => NADP+ + 2,3,4,5-Tetrahydrodipicolinate  (cytosol)
   Genes: WP_075079659.1

7. Tetrahydrodipicolinate succinylase, EC 2.3.1.117
   H2O + Succinyl-CoA + 2,3,4,5-Tetrahydrodipicolinate => CoA + N-Succinyl-2-L-amino-6-oxoheptanedioate  (cytosol)

8. Succinyldiaminopimelate transaminase, EC 2.6.1.17
   2-Oxoglutarate + N-Succinyl-LL-2,6-diaminoheptanedioate <=> L-Glutamate + N-Succinyl-2-L-amino-6-oxoheptanedioate  (cytosol)
   Genes: WP_075078892.1

9. Homoserine kinase, EC 2.7.1.39
   ATP + L-Homoserine => ADP + H+ + O-Phospho-L-homoserine  (cytosol)
   Genes: WP_084400325.1

10. Threonine synthase, EC 4.2.3.1
   H2O + O-Phospho-L-homoserine => Phosphate + L-Threonine  (cytosol)
   Genes: WP_075077826.1 or WP_075079880.1

11. Succinyl-diaminopimelate desuccinylase, EC 3.5.1.18
   H2O + N-Succinyl-LL-2,6-diaminoheptanedioate => LL-2,6-Diaminoheptanedioate + Succinate  (cytosol)
   Genes: WP_084400442.1

12. Diaminopimelate epimerase, EC 5.1.1.7
   LL-2,6-Diaminoheptanedioate <=> Meso-2,6-Diaminoheptanedioate  (cytosol)
   Genes: WP_075079657.1

13. Diaminopimelate decarboxylase, EC 4.1.1.20
   Meso-2,6-Diaminoheptanedioate + H+ => CO2 + L-Lysine  (cytosol)
   Genes: WP_075080263.1